Organism: Exophiala xenobiotica. Proteins placed by automatic annotation (unreviewed entries).

Sub-pathway: D-ribose 5-phosphate from D-ribulose 5-phosphate (non-oxidative stage)
Step 1 of 1: ribose-5-phosphate isomerase (EC 5.3.1.6). Genes: PV05_00789 (A0A0D2C6S7)
  aldehydo-D-ribose 5-phosphate = D-ribulose 5-phosphate [RHEA:14657]

Sub-pathway: D-glyceraldehyde 3-phosphate and beta-D-fructose 6-phosphate from D-ribose 5-phosphate and D-xylulose 5-phosphate (non-oxidative stage)
Step 2 of 3: transaldolase (EC 2.2.1.2). Genes: PV05_02636 (A0A0D2C041), PV05_10556 (A0A0D2EB25)
  D-sedoheptulose 7-phosphate + D-glyceraldehyde 3-phosphate = D-erythrose 4-phosphate + beta-D-fructose 6-phosphate [RHEA:17053]

Sub-pathway: D-ribulose 5-phosphate from D-glucose 6-phosphate (oxidative stage)
Step 1 of 3: glucose-6-phosphate dehydrogenase (NADP(+)) (EC 1.1.1.49); glucose-6-phosphate dehydrogenase [NAD(P)(+)] (EC 1.1.1.363). Genes: PV05_04940 (A0A0D2END5)
  D-glucose 6-phosphate + NADP(+) = 6-phospho-D-glucono-1,5-lactone + NADPH + H(+) [RHEA:15841]
Step 2 of 3: 6-phosphogluconolactonase (EC 3.1.1.31). Genes: PV05_10042 (A0A0D2E9G0)
  6-phospho-D-glucono-1,5-lactone + H2O = 6-phospho-D-gluconate + H(+) [RHEA:12556]
Step 3 of 3: phosphogluconate dehydrogenase (NADP(+)-dependent, decarboxylating) (EC 1.1.1.44). Genes: PV05_08545 (A0A0D2CSD5), PV05_11552 (A0A0D2EQ73)
  6-phospho-D-gluconate + NADP(+) = D-ribulose 5-phosphate + CO2 + NADPH [RHEA:10116]

Sub-pathway: D-xylulose 5-phosphate from D-ribulose 5-phosphate (non-oxidative stage)
Step 1 of 1: ribulose-phosphate 3-epimerase (EC 5.1.3.1). Genes: PV05_03862 (A0A0D2EXC4)
  D-ribulose 5-phosphate = D-xylulose 5-phosphate [RHEA:13677]

Not placed at a step:
Other members. Genes: PV05_03862 (A0A0D2C3K6), PV05_08723 (A0A0D2EZG6), PV05_01362 (A0A0D2EZU1)

Pathway: pentose phosphate pathway (carbohydrate degradation) in Exophiala xenobiotica.
